Minicystis-rosea (paromita98/RECONSTRUCTION-OF-GENOME-SCALE-METABOLIC-MODEL): L-threonine degradation V
Organism: Minicystis rosea
5 reactions and 3 genes.

- L-Serine -> Pyruvate + NH3 in the cytosol. L-serine ammonia-lyase (EC 4.3.1.17, 4.2.1.13), no gene assigned.
- L-Threonine -> NH3 + 2-Oxobutyrate in the cytosol. L-threonine ammonia-lyase (2-oxobutanoate-forming) (EC 4.3.1.19, 4.2.1.16), no gene assigned.
- NAD + CoA + 3-Methyl-2-oxobutanoate -> CO2 + NADH + Isobutyryl-CoA in the cytosol. 3-methyl-2-oxobutanoate:NAD+ oxidoreductase (CoA-mehtylpropanoylating) (EC 1.2.1.25), encoded by NZ_CP016211_1_259446_260399 and (NZ_CP016211_1_260773_261744 or NZ_CP016211_1_3403558_3402611).
- NAD + CoA + 4MOP -> CO2 + NADH + Isovaleryl-CoA in the cytosol. 4-methyl-2-oxopentanoate:NAD+ oxidoreductase (CoA-mehtylpropanoylating) (EC 1.2.1.25), encoded by NZ_CP016211_1_259446_260399 and (NZ_CP016211_1_260773_261744 or NZ_CP016211_1_3403558_3402611).
- NAD + CoA + 3MOP -> CO2 + NADH + 2-Methylbutyryl-CoA in the cytosol. (S)-3-methyl-2-oxopentanoate:NAD+ 2-oxidoreductase (CoA-methylbutanoylating) (EC 1.2.1.25), encoded by NZ_CP016211_1_259446_260399 and (NZ_CP016211_1_260773_261744 or NZ_CP016211_1_3403558_3402611).